L-arginine biosynthesis in Crocuta crocuta

Class: Amino-acid biosynthesis. Proteins placed by automatic annotation (unreviewed entries).

Sub-pathway: L-arginine from L-ornithine and carbamoyl phosphate
Step 2 of 3: argininosuccinate synthase (EC 6.3.4.5). Genes: Ass1 (FOF47_R20118, A0A6G1AS85)
  L-citrulline + L-aspartate + ATP = 2-(N(omega)-L-arginino)succinate + AMP + diphosphate + H(+) [RHEA:10932]
Step 3 of 3: argininosuccinate lyase (EC 4.3.2.1). Genes: Asl (FOF47_R14954, A0A6G1AGR9)
  2-(N(omega)-L-arginino)succinate = fumarate + L-arginine [RHEA:24020]
